Glycerol degradation via glycerol kinase pathway in Ureibacillus manganicus DSM 26584

Class: Polyol metabolism. Proteins placed by automatic annotation (unreviewed entries).

Sub-pathway: sn-glycerol 3-phosphate from glycerol
Step 1 of 1: glycerol kinase (EC 2.7.1.30). Genes: glpK (CD29_11810, A0A0A3I4G0)
  glycerol + ATP = sn-glycerol 3-phosphate + ADP + H(+) [RHEA:21644]

Sub-pathway: glycerone phosphate from sn-glycerol 3-phosphate (anaerobic route)
Step 1 of 1: glycerol-3-phosphate dehydrogenase (EC 1.1.5.3). Genes: CD29_06085 (A0A0A3I823)
  a quinone + sn-glycerol 3-phosphate = dihydroxyacetone phosphate + a quinol [RHEA:18977]
